Amino sugar and nucleotide sugar metabolism - Aerococcus urinaehominis
KEGG pathway auh00520
Organism: Aerococcus urinaehominis (Prokaryotes > Bacteria > Bacilli > Aerococcus)
Genes are placed on KEGG's reference pathway by orthology. The organism may not use every step.
Class: Metabolism > Glycan biosynthesis and metabolism

UDP-MurNAc biosynthesis, Fru-6P => UDP-MurNAc (module M00995, complete in this genome):
(1) D-Fructose 6-phosphate => D-Glucosamine 6-phosphate. L-Glutamine + D-Fructose 6-phosphate <=> L-Glutamate + D-Glucosamine 6-phosphate (R00768, EC 2.6.1.16). Catalysed by glutamine---fructose-6-phosphate transaminase (isomerizing): AWM75_04920.
(2) D-Glucosamine 6-phosphate <=> alpha-D-Glucosamine 1-phosphate. alpha-D-Glucosamine 1-phosphate <=> D-Glucosamine 6-phosphate (R02060, EC 5.4.2.10). Catalysed by phosphoglucosamine mutase: AWM75_04880.
(3) alpha-D-Glucosamine 1-phosphate => N-Acetyl-alpha-D-glucosamine 1-phosphate. Acetyl-CoA + alpha-D-Glucosamine 1-phosphate <=> CoA + N-Acetyl-alpha-D-glucosamine 1-phosphate (R05332, EC 2.3.1.157). Catalysed by bifunctional UDP-N-acetylglucosamine pyrophosphorylase / glucosamine-1-phosphate N-acetyltransferase: AWM75_03780.
(4) N-Acetyl-alpha-D-glucosamine 1-phosphate => UDP-N-acetyl-alpha-D-glucosamine. UTP + N-Acetyl-alpha-D-glucosamine 1-phosphate <=> Diphosphate + UDP-N-acetyl-alpha-D-glucosamine (R00416, EC 2.7.7.23). Catalysed by bifunctional UDP-N-acetylglucosamine pyrophosphorylase / glucosamine-1-phosphate N-acetyltransferase: AWM75_03780.
(5) UDP-N-acetyl-alpha-D-glucosamine => UDP-N-acetyl-3-(1-carboxyvinyl)-D-glucosamine. Phosphoenolpyruvate + UDP-N-acetyl-alpha-D-glucosamine <=> UDP-N-acetyl-3-(1-carboxyvinyl)-D-glucosamine + Orthophosphate (R00660, EC 2.5.1.7). Catalysed by UDP-N-acetylglucosamine 1-carboxyvinyltransferase: AWM75_01545, AWM75_03945.
(6) UDP-N-acetyl-3-(1-carboxyvinyl)-D-glucosamine => UDP-N-acetylmuramate. UDP-N-acetylmuramate + NAD+ <=> UDP-N-acetyl-3-(1-carboxyvinyl)-D-glucosamine + NADH + H+ (R03191, EC 1.3.1.98). Catalysed by UDP-N-acetylmuramate dehydrogenase: murB (AWM75_07480). Alternatively: UDP-N-acetylmuramate + NADP+ <=> UDP-N-acetyl-3-(1-carboxyvinyl)-D-glucosamine + NADPH + H+ (R03192, EC 1.3.1.98). Catalysed by UDP-N-acetylmuramate dehydrogenase: murB.

UDP-Glc biosynthesis, Glc => UDP-Glc (module M00549, complete in this genome):
(1) alpha-D-Glucose => alpha-D-Glucose 6-phosphate. ATP + alpha-D-Glucose <=> ADP + alpha-D-Glucose 6-phosphate (R01786, EC 2.7.1.2). Catalysed by glucokinase: AWM75_02420.
(2) alpha-D-Glucose 6-phosphate <=> D-Glucose 1-phosphate. D-Glucose 1-phosphate <=> alpha-D-Glucose 6-phosphate (R00959, EC 5.4.2.2). Catalysed by phosphoglucomutase: AWM75_05250.
(3) D-Glucose 1-phosphate <=> UDP-glucose. UTP + D-Glucose 1-phosphate <=> Diphosphate + UDP-glucose (R00289, EC 2.7.7.9). Catalysed by UTP--glucose-1-phosphate uridylyltransferase: AWM75_05240, AWM75_06195.

Further reactions:
  UDP-glucose => UDP-glucuronate. UDP-glucose + H2O + 2 NAD+ <=> UDP-glucuronate + 2 NADH + 2 H+ (R00286, EC 1.1.1.22). Catalysed by UDPglucose 6-dehydrogenase: AWM75_03200.
  alpha-D-Galactose => alpha-D-Galactose 1-phosphate. ATP + alpha-D-Galactose <=> ADP + alpha-D-Galactose 1-phosphate (R01092, EC 2.7.1.6). Catalysed by galactokinase: AWM75_03195.
  UDP-glucose <=> UDP-alpha-D-galactose (R00291, EC 5.1.3.2). Catalysed by UDP-glucose 4-epimerase: AWM75_05935.
  D-Glucosamine 6-phosphate => D-Fructose 6-phosphate. D-Glucosamine 6-phosphate + H2O <=> D-Fructose 6-phosphate + Ammonia (R00765, EC 3.5.99.6). Catalysed by glucosamine-6-phosphate deaminase: AWM75_04135.
  UDP-N-acetyl-alpha-D-glucosamine <=> UDP-N-acetyl-D-mannosamine (R00420, EC 5.1.3.14). Catalysed by UDP-N-acetylglucosamine 2-epimerase (non-hydrolysing): AWM75_07815.
  N-Acetyl-D-glucosamine 6-phosphate => D-Glucosamine 6-phosphate. N-Acetyl-D-glucosamine 6-phosphate + H2O <=> D-Glucosamine 6-phosphate + Acetate (R02059, EC 3.5.1.25). Catalysed by N-acetylglucosamine-6-phosphate deacetylase: AWM75_08180.
  N-Acetyl-D-glucosamine => N-Acetyl-D-glucosamine 6-phosphate. Protein N(pi)-phospho-L-histidine + N-Acetyl-D-glucosamine <=> Protein histidine + N-Acetyl-D-glucosamine 6-phosphate (R05199, EC 2.7.1.193). Catalysed by sugar PTS system EIIA component: AWM75_01590.
  Chitobiose => N-Acetyl-D-glucosamine. Chitobiose + H2O <=> 2 N-Acetyl-D-glucosamine (R00022, EC 3.2.1.52). Catalysed by beta-N-acetylhexosaminidase: AWM75_03870.
  N-Acetylmuramate => N-Acetylmuramic acid 6-phosphate. N-Acetylmuramate + Protein N(pi)-phospho-L-histidine <=> N-Acetylmuramic acid 6-phosphate + Protein histidine (R08559, EC 2.7.1.192). Catalysed by sugar PTS system EIIA component: AWM75_01590.
  alpha-D-Glucose 6-phosphate <=> beta-D-Fructose 6-phosphate (R02740, EC 5.3.1.9). Catalysed by glucose-6-phosphate isomerase: pgi (AWM75_06915).
  alpha-D-Glucose 6-phosphate <=> D-Fructose 6-phosphate (R13199, EC 5.3.1.9). Catalysed by glucose-6-phosphate isomerase: pgi.
  D-Glucose 1-phosphate <=> ADP-glucose. ATP + D-Glucose 1-phosphate <=> Diphosphate + ADP-glucose (R00948, EC 2.7.7.27). Catalysed by glucose-1-phosphate adenylyltransferase: AWM75_01610, glgC (AWM75_01615).
  D-Glucose 1-phosphate => dTDP-glucose. dTTP + D-Glucose 1-phosphate <=> Diphosphate + dTDP-glucose (R02328, EC 2.7.7.24). Catalysed by glucose-1-phosphate thymidylyltransferase: AWM75_03190.
  D-Mannose => D-Mannose 6-phosphate. Protein N(pi)-phospho-L-histidine + D-Mannose <=> Protein histidine + D-Mannose 6-phosphate (R02630, EC 2.7.1.191). Catalysed by mannose PTS system EIIA component: AWM75_08165, AWM75_08170.
  D-Fructose => D-Fructose 6-phosphate. ATP + D-Fructose <=> ADP + D-Fructose 6-phosphate (R00760, EC 2.7.1.4). Catalysed by fructokinase: AWM75_03180.
  D-Glucose => alpha-D-Glucose 6-phosphate. Protein N(pi)-phospho-L-histidine + D-Glucose <=> Protein histidine + alpha-D-Glucose 6-phosphate (R02738, EC 2.7.1.199). Catalysed by sugar PTS system EIIA component: AWM75_01590; glucose PTS system EIICBA or EIICB component: AWM75_01850.

Modules complete in this genome:
  UDP-Glc biosynthesis, Glc => UDP-Glc (M00549)
  UDP-GlcNAc biosynthesis, prokaryotes, Fru-6P => UDP-GlcNAc (M00909)
  UDP-MurNAc biosynthesis, Fru-6P => UDP-MurNAc (M00995)
